Organism: Bisgaardia hudsonensis. Proteins placed by automatic annotation (unreviewed entries).

Member: enoyl-[acyl-carrier-protein] reductase (NADH) (EC 1.3.1.9). Genes: EV697_103215 (A0A4R2N0J2)
  a 2,3-saturated acyl-[ACP] + NAD(+) = a (2E)-enoyl-[ACP] + NADH + H(+) [RHEA:10240]
Member: beta-ketoacyl-[acyl-carrier-protein] synthase III (EC 2.3.1.180). Genes: fabH (EV697_1059, A0A4R2MWK0)
  malonyl-[ACP] + acetyl-CoA + H(+) = 3-oxobutanoyl-[ACP] + CO2 + CoA [RHEA:12080]
Member: 3-hydroxyacyl-[acyl-carrier-protein] dehydratase (EC 4.2.1.59); trans-2-decenoyl-[acyl-carrier-protein] isomerase (EC 5.3.3.14). Genes: fabA (EV697_102170, A0A4R2N199)
  a (3R)-hydroxyacyl-[ACP] = a (2E)-enoyl-[ACP] + H2O [RHEA:13097]
  (3R)-hydroxydecanoyl-[ACP] = (2E)-decenoyl-[ACP] + H2O [RHEA:41860]
  (2E)-decenoyl-[ACP] = (3Z)-decenoyl-[ACP] [RHEA:23568]
Member: 3-oxoacyl-[acyl-carrier-protein] reductase (EC 1.1.1.100). Genes: EV697_1057 (A0A4R2MZW7)
  a (3R)-hydroxyacyl-[ACP] + NADP(+) = a 3-oxoacyl-[ACP] + NADPH + H(+) [RHEA:17397]
Member: beta-ketoacyl-[acyl-carrier-protein] synthase I (EC 2.3.1.41). Genes: EV697_103157 (A0A4R2N0C9)
  a fatty acyl-[ACP] + malonyl-[ACP] + H(+) = a 3-oxoacyl-[ACP] + holo-[ACP] + CO2 [RHEA:22836]
  (3Z)-decenoyl-[ACP] + malonyl-[ACP] + H(+) = 3-oxo-(5Z)-dodecenoyl-[ACP] + holo-[ACP] + CO2 [RHEA:54940]
Other members. Genes: acpP (EV697_1056, A0A4R2MTN7), EV697_10577 (A0A4R2MZX4)

Pathway: fatty acid biosynthesis (lipid metabolism) in Bisgaardia hudsonensis.
